# Os07g0132300
Organism: Oryza sativa Japonica Group

Receptors in cell-cell communication lists:
- Q7XB99: listed by PlantPhoneDB; from orthologs
- SIK1 (LRR receptor-like serine/threonine-protein kinase SIK1): listed by PlantPhoneDB; from orthologs